Galactose metabolism in Flavobacterium urocaniciphilum

Class: Carbohydrate metabolism. Proteins placed by automatic annotation (unreviewed entries).

Member: UDP-glucose 4-epimerase (EC 5.1.3.2). Genes: SAMN05444005_102191 (A0A1H9AKQ6)
  UDP-alpha-D-glucose = UDP-alpha-D-galactose [RHEA:22168]
